stearate biosynthesis I (animals and fungi) in Schizocladia ischiensis
Subsystem of phaeogem Schizocladia ischiensis, a genome-scale metabolic model of Schizocladia ischiensis. It holds 4 reactions and 22 genes.

1. 3-hydroxystearoyl-dehydratase (RXN-9545)
   (3R)-3-hydroxyoctadecanoyl-CoA → (2E)-octadec-2-enoyl-CoA + H2O  (cytosol)
   Genes: S_ischiensis_contig15_3821_1

2. Palmitate:CoA ligase (AMP-forming) (RXN-9623)
   palmitate + CoA + ATP → AMP + palmitoyl-CoA + diphosphate  (cytosol)
   Genes: (S_ischiensis_contig22_6850_1) or (S_ischiensis_contig23_6979_1) or (S_ischiensis_contig7_18294_1) or (S_ischiensis_contig6_16451_1) or (S_ischiensis_contig28_8446_1) or (S_ischiensis_contig56_15552_1) or (S_ischiensis_contig5_14099_1) or (S_ischiensis_contig67_17565_1) or (S_ischiensis_contig5_14100_1) or (S_ischiensis_contig5_14496_1) or (S_ischiensis_contig23_7030_1) or (S_ischiensis_contig57_15800_1)

3. rxn07572 (RXN-9543)
   malonyl-CoA + palmitoyl-CoA + H+ → 3-oxooctadecanoyl-CoA + CO2 + CoA  (cytosol)
   Genes: (S_ischiensis_contig24_7425_1) or (S_ischiensis_contig11_2059_1) or (S_ischiensis_contig14_3241_1) or (S_ischiensis_contig17_4437_1) or (S_ischiensis_contig4_11913_1) or (S_ischiensis_contig8_19608_1)

4. fatty-acid-CoA thioesterase (octadecanoate) (RXN-9624)
   H2O + stearoyl-CoA → H+ + stearate + CoA  (cytosol)
   Genes: (S_ischiensis_contig40_12403_1 and S_ischiensis_contig40_12400_1) or (S_ischiensis_contig69_17842_1)

Genes: S_ischiensis_contig24_7425_1, S_ischiensis_contig11_2059_1, S_ischiensis_contig14_3241_1, S_ischiensis_contig17_4437_1, S_ischiensis_contig4_11913_1, S_ischiensis_contig8_19608_1, S_ischiensis_contig15_3821_1, S_ischiensis_contig22_6850_1, S_ischiensis_contig23_6979_1, S_ischiensis_contig7_18294_1, S_ischiensis_contig6_16451_1, S_ischiensis_contig28_8446_1, S_ischiensis_contig56_15552_1, S_ischiensis_contig5_14099_1, S_ischiensis_contig67_17565_1, S_ischiensis_contig5_14100_1, S_ischiensis_contig5_14496_1, S_ischiensis_contig23_7030_1, S_ischiensis_contig57_15800_1, S_ischiensis_contig40_12403_1, S_ischiensis_contig40_12400_1, S_ischiensis_contig69_17842_1